A KEGG organism pathway
Organism: Megasphaera hexanoica (Prokaryotes > Bacteria > other Bacillota > Megasphaera)
Projected from a reference pathway through KEGG orthologs, so not all of it need apply to this organism.

[Reactions]
* L-Histidine <=> D-Histidine (R12313, EC 5.1.1.24). Catalysed by histidine racemase: ACT01_00490.
* L-Alanine <=> D-Alanine (R00401, EC 5.1.1.1). Catalysed by alanine racemase: ACT01_10850.
* D-Alanine => D-Alanyl-D-alanine. ATP + 2 D-Alanine <=> ADP + Orthophosphate + D-Alanyl-D-alanine (R01150, EC 6.3.2.4). Catalysed by D-alanine-D-alanine ligase: ACT01_00340.
* D-Glutamate => UDP-N-acetylmuramoyl-L-alanyl-D-glutamate. ATP + UDP-N-acetylmuramoyl-L-alanine + D-Glutamate <=> ADP + Orthophosphate + UDP-N-acetylmuramoyl-L-alanyl-D-glutamate (R02783, EC 6.3.2.9). Catalysed by UDP-N-acetylmuramoylalanine--D-glutamate ligase: ACT01_00355.
* N-Acetyl-D-glutamate <=> N-Acetyl-L-glutamate (R13097, EC 5.1.1.25). Catalysed by L-Ala-D/L-Glu epimerase / N-acetyl-D-glutamate racemase: ACT01_12250.
* L-Glutamate <=> D-Glutamate (R00260, EC 5.1.1.3). Catalysed by glutamate racemase: ACT01_12940.
* LL-2,6-Diaminoheptanedioate <=> meso-2,6-Diaminoheptanedioate (R02735, EC 5.1.1.7). Catalysed by diaminopimelate epimerase: ACT01_01875.
* meso-2,6-Diaminoheptanedioate => L-Lysine. meso-2,6-Diaminoheptanedioate <=> L-Lysine + CO2 (R00451, EC 4.1.1.20). Catalysed by diaminopimelate decarboxylase: ACT01_00035.

This pathway is D-Amino acid metabolism - Megasphaera hexanoica.
KEGG pathway mhw00470
Class: Metabolism > Metabolism of other amino acids
